Pathway: Carbon fixation pathways in prokaryotes - Sulfolobales archaeon HS-7
KEGG pathway sahs00720
Organism: Sulfolobales archaeon HS-7 (Prokaryotes > Archaea > Thermoproteota > unclassified Sulfolobales)
Genes are placed on KEGG's reference pathway by orthology. The organism may not use every step.
Class: Metabolism > Energy metabolism

Carbon fixation is an important pathway for autotrophs living in various environments. Plants and cyanobacteria fix CO2 as organic compounds using solar energy mainly by the reductive pentose phosphate cycle (also called Calvin cycle, Calvin-Benson cycle, or Calvin-Benson-Bassham cycle). There are, at least, five additional carbon fixation pathways known to exist in autotrophic bacteria and archaea, which differ in reducing compounds, energy source, and oxygen sensitivity of enzymes. (i) The reductive citric acid cycle (Arnon-Buchanan cycle) is found in microaerophiles and anaerobes, such as green sulfur bacteria. In one complete turn of this cycle, four molecules of CO2 are fixed by the enzymes that are sensitive to oxygen, resulting in the production of one molecule of oxaloacetate, which is itself an intermediate of the cycle. (ii) The reductive acetyl-CoA pathway (Wood-Ljungdahl pathway) is found in strictly anaerobic bacteria and archaea (Proteobacteria, Planctomycetes, Spirochaetes, and Euryarchaeota), some of which are methane-forming. A bifunctional enzyme, carbon monoxide dehydrogenase/acetyl-CoA synthase, catalyzes the reactions from CO2 to CO and from CO2 to a methyl group, and then to generate acetyl-CoA. (iii) The 3-hydroxypropionate bicycle is found in some green non-sulphur bacteria of the family Chloroflexaceae. In one complete turn of this bicycle, three molecules of bicarbonate are converted into one molecule of pyruvate. In addition, this bicycle provides the secondary benefit of useful intermediates for biosynthesis: acetyl-CoA, glyoxylate, and succinyl-CoA. (iv) The hydroxypropionate-hydroxybutyrate cycle is found in aerobic Crenarchaeota, Acidianus, Metallosphaera, and Sulfolobales. Some of the intermediates and the carboxylation reactions are the same as in the 3-hydroxypropionate bicycle. One complete turn of this cycle generates two molecules of acetyl-CoA, one of which is reutilized in the the cycle and the other is removed for cell material biosynthesis. (v) The dicarboxylate-hydroxybutyrate cycle was named after its intermediates: succinate (a kind of dicarboxylate) and hydroxybutyrate. This cycle has been found only in Ignicoccus hospitals, a strictly anaerobic hyperthermophilic archaea. Recent genome study suggests that this cycle may exist in Desulfurococcales (to which Ignicoccus belongs) and Thermoproteales (a taxon close to the origin of archaea). The first half of the cycle, from acetyl-CoA to succinate-CoA, corresponds to the reductive citric acid cycle and the latter half of the cycle, from succinate-CoA to two molecules of acetyl-CoA, corresponds to the hydroxypropionate-hydroxybutyrate cycle.

Dicarboxylate-hydroxybutyrate cycle (module M00374, partly present)
(1) Acetyl-CoA => Pyruvate. 2 Reduced ferredoxin + Acetyl-CoA + CO2 + 2 H+ <=> 2 Oxidized ferredoxin + Pyruvate + CoA (R01196, EC 1.2.7.11). Catalysed by 2-oxoglutarate/2-oxoacid ferredoxin oxidoreductase subunit alpha: HS7_11080; 2-oxoglutarate/2-oxoacid ferredoxin oxidoreductase subunit beta: HS7_11070.
(2) Pyruvate => Phosphoenolpyruvate. ATP + Pyruvate + H2O <=> AMP + Phosphoenolpyruvate + Orthophosphate (R00199, EC 2.7.9.2). Catalysed by pyruvate, water dikinase: HS7_18910.
(3) Phosphoenolpyruvate => Oxaloacetate. Reaction R00345. No gene is listed for this step.
(4) Oxaloacetate => (S)-Malate. (S)-Malate + NAD+ <=> Oxaloacetate + NADH + H+ (R00342, EC 1.1.1.37). Catalysed by malate dehydrogenase: HS7_02480.
(5) (S)-Malate <=> Fumarate. (S)-Malate <=> Fumarate + H2O (R01082, EC 4.2.1.2). Catalysed by fumarate hydratase, class II: HS7_09290.
(6) Fumarate <=> Succinate. Quinone + Succinate <=> Hydroquinone + Fumarate (R02164, EC 1.3.5.1). Catalysed by succinate dehydrogenase flavoprotein subunit: HS7_04970; succinate dehydrogenase iron-sulfur subunit: HS7_04980; succinate dehydrogenase cytochrome b subunit: HS7_04990; succinate dehydrogenase subunit D: HS7_08620.
(7) Succinate => Succinyl-CoA. ATP + Succinate + CoA <=> ADP + Orthophosphate + Succinyl-CoA (R00405, EC 6.2.1.5). Catalysed by succinyl-CoA synthetase alpha subunit: HS7_08700; succinyl-CoA synthetase beta subunit: HS7_08710.
(8) Succinyl-CoA => Succinate semialdehyde. Succinyl-CoA + NADPH + H+ <=> Succinate semialdehyde + NADP+ + CoA (R09280, EC 1.2.1.76). Catalysed by succinyl-CoA reductase: HS7_03090.
(9) Succinate semialdehyde => 4-Hydroxybutanoic acid. 4-Hydroxybutanoic acid + NADP+ <=> Succinate semialdehyde + H+ + NADPH (R09281, EC 1.1.1.-). Catalysed by succinate semialdehyde reductase (NADPH): HS7_10880.
(10) 4-Hydroxybutanoic acid => 4-Hydroxybutyryl-CoA. Reaction R09279. No gene is listed for this step.
(11) 4-Hydroxybutyryl-CoA => Crotonoyl-CoA. Reaction R10782. No gene is listed for this step.
(12) Crotonoyl-CoA => (S)-3-Hydroxybutanoyl-CoA. (S)-3-Hydroxybutanoyl-CoA <=> Crotonoyl-CoA + H2O (R03026, EC 4.2.1.17). Catalysed by enoyl-CoA hydratase / 3-hydroxyacyl-CoA dehydrogenase: HS7_02690.
(13) (S)-3-Hydroxybutanoyl-CoA => Acetoacetyl-CoA. (S)-3-Hydroxybutanoyl-CoA + NAD+ <=> Acetoacetyl-CoA + NADH + H+ (R01975, EC 1.1.1.35). Catalysed by enoyl-CoA hydratase / 3-hydroxyacyl-CoA dehydrogenase: HS7_02690.
(14) Acetoacetyl-CoA => Acetyl-CoA. 2 Acetyl-CoA <=> CoA + Acetoacetyl-CoA (R00238, EC 2.3.1.9). Catalysed by acetyl-CoA C-acetyltransferase: HS7_19180, HS7_03120, HS7_03250, HS7_03260, HS7_15740, HS7_18070.

Reductive citrate cycle (Arnon-Buchanan cycle) (module M00173, partly present)
(1) Acetyl-CoA => Pyruvate. Reaction R01196 (HS7_11080, HS7_11070), as in step 1 of module M00374.
(2) Pyruvate => Phosphoenolpyruvate. Reaction R00199 (HS7_18910), as in step 2 of module M00374.
(3) Phosphoenolpyruvate => Oxaloacetate. Reaction R00345. No gene is listed for this step.
(4) Oxaloacetate => (S)-Malate. Reaction R00342 (HS7_02480), as in step 4 of module M00374.
(5) (S)-Malate <=> Fumarate. Reaction R01082 (HS7_09290), as in step 5 of module M00374.
(6) Fumarate <=> Succinate. Reaction R02164 (HS7_04970, HS7_04980, HS7_04990, HS7_08620), as in step 6 of module M00374.
(7) Succinate => Succinyl-CoA. Reaction R00405 (HS7_08700, HS7_08710), as in step 7 of module M00374.
(8) Succinyl-CoA => 2-Oxoglutarate. 2 Reduced ferredoxin + Succinyl-CoA + CO2 + 2 H+ <=> 2 Oxidized ferredoxin + 2-Oxoglutarate + CoA (R01197, EC 1.2.7.11, 1.2.7.3). Catalysed by 2-oxoglutarate/2-oxoacid ferredoxin oxidoreductase subunit alpha: HS7_11080; 2-oxoglutarate/2-oxoacid ferredoxin oxidoreductase subunit beta: HS7_11070.
(9) 2-Oxoglutarate => Isocitrate. Isocitrate + NADP+ <=> 2-Oxoglutarate + CO2 + NADPH + H+ (R00267, EC 1.1.1.42). Catalysed by isocitrate dehydrogenase: HS7_03960.
(10) Isocitrate => cis-Aconitate. Isocitrate <=> cis-Aconitate + H2O (R01900, EC 4.2.1.3). Catalysed by aconitate hydratase: HS7_10310.
(11) cis-Aconitate => Citrate. Citrate <=> cis-Aconitate + H2O (R01325, EC 4.2.1.3). Catalysed by aconitate hydratase: HS7_10310.
(12) Citrate => (3S)-Citryl-CoA. Reaction R01322. No gene is listed for this step.
(13) (3S)-Citryl-CoA => Oxaloacetate + Acetyl-CoA. Reaction R00354. No gene is listed for this step.

Hydroxypropionate-hydroxybutylate cycle (module M00375, partly present)
(1) Acetyl-CoA => Malonyl-CoA. Reaction R00742. No gene is listed for this step.
(2) Malonyl-CoA => 3-Oxopropanoate. Reaction R00740. No gene is listed for this step.
(3) 3-Oxopropanoate => 3-Hydroxypropanoate. Reaction R09289. No gene is listed for this step.
(4) 3-Hydroxypropanoate => 3-Hydroxypropionyl-CoA. Reaction R09286. No gene is listed for this step.
(5) 3-Hydroxypropionyl-CoA => Propenoyl-CoA. 3-Hydroxypropionyl-CoA <=> Propenoyl-CoA + H2O (R03045, EC 4.2.1.116). Catalysed by 3-hydroxypropionyl-coenzyme A dehydratase: HS7_05880.
(6) Propenoyl-CoA => Propanoyl-CoA. Propanoyl-CoA + NADP+ <=> Propenoyl-CoA + NADPH + H+ (R00919, EC 1.3.1.84). Catalysed by acryloyl-coenzyme A reductase: HS7_00830.
(7) Propanoyl-CoA => (S)-Methylmalonyl-CoA. Reaction R01859. No gene is listed for this step.
(8) (S)-Methylmalonyl-CoA => (R)-Methylmalonyl-CoA. (R)-Methylmalonyl-CoA <=> (S)-Methylmalonyl-CoA (R02765, EC 5.1.99.1). Catalysed by methylmalonyl-CoA/ethylmalonyl-CoA epimerase: HS7_16280.
(9) (R)-Methylmalonyl-CoA <=> Succinyl-CoA (R00833, EC 5.4.99.2). Catalysed by methylmalonyl-CoA mutase, N-terminal domain: HS7_16440; methylmalonyl-CoA mutase, C-terminal domain: HS7_09210.
(10) Succinyl-CoA => Succinate semialdehyde. Reaction R09280 (HS7_03090), as in step 8 of module M00374.
(11) Succinate semialdehyde => 4-Hydroxybutanoic acid. Reaction R09281 (HS7_10880), as in step 9 of module M00374.
(12) 4-Hydroxybutanoic acid => 4-Hydroxybutyryl-CoA. Reaction R09279. No gene is listed for this step.
(13) 4-Hydroxybutyryl-CoA => Crotonoyl-CoA. Reaction R10782. No gene is listed for this step.
(14) Crotonoyl-CoA => (S)-3-Hydroxybutanoyl-CoA. Reaction R03026 (HS7_02690), as in step 12 of module M00374.
(15) (S)-3-Hydroxybutanoyl-CoA => Acetoacetyl-CoA. Reaction R01975 (HS7_02690), as in step 13 of module M00374.
(16) Acetoacetyl-CoA => Acetyl-CoA. Reaction R00238 (HS7_19180, HS7_03120, HS7_03250, HS7_03260, HS7_15740, HS7_18070), as in step 14 of module M00374.

Further reactions
L-erythro-3-Methylmalyl-CoA => 2-Methylfumaryl-CoA. L-erythro-3-Methylmalyl-CoA <=> 2-Methylfumaryl-CoA + H2O (R05076, EC 4.2.1.148). Catalysed by 2-methylfumaryl-CoA hydratase: HS7_11510.
Acetate => Acetyl-CoA. ATP + Acetate + CoA <=> AMP + Diphosphate + Acetyl-CoA (R00235, EC 6.2.1.1). Catalysed by acetyl-CoA synthetase: HS7_02430, HS7_02440, HS7_03220, HS7_10900.

Compounds on the reference map, across all species
CO2; Pyruvate; Acetyl-CoA; 2-Oxoglutarate; Acetate; Oxaloacetate; Succinate; Glyoxylate; Formate; Phosphoenolpyruvate; Malonyl-CoA; Succinyl-CoA; Propanoyl-CoA; Tetrahydrofolate; Fumarate; 5,10-Methylenetetrahydrofolate; (S)-Malate; Citrate; 3-Oxopropanoate; Acetyl phosphate; Succinate semialdehyde; 10-Formyltetrahydrofolate; CO; HCO3-; Isocitrate; Acetoacetyl-CoA; cis-Aconitate; 5-Methyltetrahydrofolate; 5,10-Methenyltetrahydrofolate; (3S)-Citryl-CoA; (S)-Methylmalonyl-CoA; Crotonoyl-CoA; Propenoyl-CoA; 4-Hydroxybutanoic acid; (3S)-Citramalyl-CoA; 3-Hydroxypropanoate; (S)-3-Hydroxybutanoyl-CoA; (R)-Methylmalonyl-CoA; L-Malyl-CoA; 3-Hydroxypropionyl-CoA; L-erythro-3-Methylmalyl-CoA; 2-Methylfumaryl-CoA; 4-Hydroxybutyryl-CoA; 3-Methylfumaryl-CoA

Related pathways
Carbon fixation by Calvin cycle
